RNA processing > messenger ribonucleoparticle (mRNP) export > TREX/THO mRNP trafficking complex > THO subcomplex > component THOC1/HPR1
Oryza sativa Kitaake, MapMan bin assignment (PLAZA 5.0)

Identifier: 16.10.1.1.1
Parent bin: RNA processing > messenger ribonucleoparticle (mRNP) export > TREX/THO mRNP trafficking complex > THO subcomplex

Genes assigned to this bin (1):
- OsKitaake03g009900
